EMBL GEMs Flavobacterium psychrophilum JIP02 86: Reactions with no subsystem
Organism: Flavobacterium psychrophilum JIP02 86
17 reactions and 11 genes.

reaction | equation | compartment | EC | gene rule | PMID
Arsenate reductase (thioredoxin) | Arsenate + Reduced thioredoxin → Arsenite + H2O + Oxidized thioredoxin | cytosol | 1.20.4.4 | YP_001296475.1 | -
4 carboxymuconolactone decarboxylase | 4-Carboxymuconolactone → CO2 + H+ + 5-Oxo-4,5-dihydrofuran-2-acetate | cytosol | 4.1.1.44 | YP_001296130.1 | -
Oxygen Independent coproporphyrinogen-III oxidase | 2 S-Adenosyl-L-methionine + Coproporphyrinogen III + 2 NADPH + 2 Ferredoxin (oxidized form 4:2) → 2 CO2 + 2 5'-Deoxyadenosine + 2 H+ + 2 L-Methionine + 2 NADP+ + Protoporphyrinogen IX + 2 Ferredoxin (reduced form 4:2) | cytosol | - | YP_001295144.1 | -
Biomass reaction | 0.000215957 10-Formyltetrahydrofolate + 0.497466 L-Alanine + 0.000215957 S-Adenosyl-L-methionine + 0.286451 L-Arginine + 0.233442 L-Asparagine + 0.233442 L-Aspartate + 52.4155 ATP + 0.00504062 Calcium + 0.00504062 Chloride + 0.000557809 CoA + 9.68419e-05 Co2+ + 0.129292 CTP + 0.000686609 Cu2+ + 0.0886878 L-Cysteine + 0.0253397 DATP + 0.0261638 DCTP + 0.0261638 DGTP + 0.0253397 DTTP + 0.000215957 FAD + 0.00650293 Fe2+ + 0.00756142 Fe3+ + 0.254849 L-Glutamine + 0.254849 L-Glutamate + 0.59329 Glycine + 0.208303 GTP + 47.0666 H2O + 0.0917461 L-Histidine + 0.281354 L-Isoleucine + 0.189029 Potassium + 0.436303 L-Leucine + 0.332324 L-Lysine + 0.148832 L-Methionine + 0.00840103 Magnesium + 0.000215957 5,10-Methylenetetrahydrofolate + 0.000669178 Mn2+ + 9.68419e-05 Menaquinol 8 + 0.00177318 NAD+ + 0.000432883 NADP+ + 0.179414 L-Phenylalanine + 0.214074 L-Proline + 0.000215957 Pyridoxal 5'-phosphate + 0.000215957 Riboflavin + 0.208977 L-Serine + 0.004201 Sulfate + 0.000215957 5,6,7,8-Tetrahydrofolate + 0.000215957 Thiamine diphosphate + 0.245675 L-Threonine + 0.0550478 L-Tryptophan + 0.133541 L-Tyrosine + 0.0968419 Undecaprenyl-diphospho-N-acetylmuramoyl-(N-acetylglucosamine)-L-ala-D-glu-meso-2,6-diaminopimeloyl-D-ala-D-ala + 0.139553 UTP + 0.409798 L-Valine + 0.000330231 Zinc → 52.2462 ADP + 52.2462 H+ + 52.242 Phosphate + 0.749462 Diphosphate | cytosol | - | - | -
Cysteine transaminase irreversible | L-Glutamate + Mercaptopyruvate → 2-Oxoglutarate + L-Cysteine | cytosol | 2.6.1.3 | - | -
Cystathionine b synthase | L-Homocysteine + L-Serine → H2O + L Cystathionine | cytosol | - | - | -
Cystathionine g lyase | H2O + L Cystathionine → 2-Oxobutanoate + L-Cysteine + Ammonium | cytosol | - | YP_001295285.1 | -
3 hydroxyacyl CoA dehydratase  3 hydroxydodecanoyl CoA | (S)-3-Hydroxydodecanoyl-CoA ⇌ H2O + Trans Dodec 2 enoyl CoA | cytosol | - | - | -
Glutathione peroxidase | Oxidized glutathione + 2 H2O ⇌ 2 Reduced glutathione + Hydrogen peroxide | extracellular space | - | YP_001296302.1 | -
3 hydroxyacyl CoA dehydrogenase  acetoacetyl CoA | Acetoacetyl-CoA + H+ + NADH ⇌ NAD+ + S 3 Hydroxybutyryl CoA | cytosol | - | YP_001296597.1 or YP_001296779.1 | -
3 hydroxyacyl CoA dehydratase  3 hydroxybutanoyl CoA | S 3 Hydroxybutyryl CoA ⇌ Crotonoyl-CoA + H2O | cytosol | - | - | -
2-hydroxyhepta-2,4-diene-1,7-dioate isomerase | 2-Hydroxyhepta-2-4-dienedioate ⇌ 2-Oxohept-3-ene-1,7-dioate | cytosol | - | - | -
Hydroxymethylglutaryl CoA synthase (ir) | Acetoacetyl-CoA + Acetyl-CoA + H2O → CoA + H+ + Hydroxymethylglutaryl CoA | cytosol | 2.3.3.10 | - | -
Hydroxymethylglutaryl CoA reductase (ir) | 2 H+ + 2 NADPH + Hydroxymethylglutaryl CoA → CoA + 2 NADP+ + R Mevalonate | cytosol | 1.1.1.34 | YP_001297197.1 | -
IMP cyclohydrolase | 5-Formamido-1-(5-phospho-D-ribosyl)imidazole-4-carboxamide → H2O + IMP | cytosol | 3.5.4.10 | YP_001297271.1 | -
Phosphoglycerate kinase | 3-Phospho-D-glyceroyl phosphate + ADP ⇌ 3-Phospho-D-glycerate + ATP | cytosol | - | YP_001294958.1 | -
Phosphoglycerate mutase | 3-Phospho-D-glycerate ⇌ D-Glycerate 2-phosphate | cytosol | 5.4.2.12 | YP_001296998.1 | -